Others in Moraxella catarrhalis BC1
Subsystem of AGORA2 Moraxella catarrhalis BC1, a genome-scale metabolic model of Moraxella catarrhalis BC1, version 2.01. It holds 3 reactions and 5 genes.
Reactions are grouped by the subsystem they have in other AGORA2 strains.

reaction | equation | compartment | EC | gene rule | PMID
PRODTHLOX: NADPH protein-disulfide oxidoreductase | NADP+ + Protein dithiol <-> H+ + NADPH + Protein disulfide | cytoplasm | - | E9Q_RS05455 | -
TPRDPCOAS: triphosphoribosyl-dephospho-CoA synthase | ATP + Dephospho-CoA + H+ <-> Adenine + 2-(5-triphosphoribosyl)-3-dephospho-CoA | cytoplasm | - | WP_003660516.1 or E9Q_RS01525 | -
TRDOXOX: Peptide-methionine thioredoxin-disulfide S-oxidoreductase | H2O + Peptide-L-methionine + Oxidized thioredoxin <-> Peptide-L-methionine (R)-S-oxide + Reduced thioredoxin | cytoplasm | - | E9Q_RS04310 or E9Q_RS07380 | -